Organism: Homo sapiens
Evidence: text mining, prediction, high-throughput screens or automatic expansion of pathway diagrams; not curated as such by hand

Text-mined or predicted regulation:
- AR (Androgen receptor) regulates transcription of [this gene product] [HTRIdb, PAZAR, DoRothEA confidence D; PMID 20610535]
- HBP1 (HMG box-containing protein 1) induces transcription of [this gene product] [ExTRI; PMID 23860260]
- SOX17 (Transcription factor SOX-17) induces transcription of [this gene product] [ExTRI; PMID 23860260]
- TP53 (Cellular tumor antigen p53) regulates transcription of [this gene product] [PAZAR, DoRothEA confidence D; PMID 21394211]
- Transcription factors without a cited paper, each regulates transcription of [this gene product]: CEBPA, CTCF, E2F1, EGR1, ESR1, FOS, FOXA1, GATA3, HNF4A, MITF, SOX2, STAT1, TFAP2C, ZNF263 [PAZAR, DoRothEA confidence D]; PRDM14 [HOCOMOCO, PAZAR, ReMap, DoRothEA confidence B]; ZNF24 [ReMap, DoRothEA confidence D]

Target: MATN1
Identifier: P21941
Protein name: Matrilin-1